Organism: Pseudoroseicyclus aestuarii. Proteins placed by automatic annotation (unreviewed entries).

Member: 3-deoxy-8-phosphooctulonate synthase (EC 2.5.1.55). Genes: kdsA (DFP88_10532, A0A318SSF1)
  D-arabinose 5-phosphate + phosphoenolpyruvate + H2O = 3-deoxy-alpha-D-manno-2-octulosonate-8-phosphate + phosphate [RHEA:14053]

Pathway: lipopolysaccharide biosynthesis (bacterial outer membrane biogenesis) in Pseudoroseicyclus aestuarii.
